chlorophyll a degradation I

Organism: Zea mays NC358
Source: MaizeGDB_E2P2_NC358 E2P2 pathway table (computationally predicted pathway/genome database)

Steps:
1. chlorophyll a + H2O => H+ + chlorophyllide a + phytol (EC 3.1.1.14; RXN-7738)
   enzyme: chlorophyllase, encoded by Zm00037ab039250, Zm00037ab047930, Zm00037ab312120
2. chlorophyllide a + 2 H+ => pheophorbide a + Mg2+ (EC 4.99.1.10; RXN-7739)
   no enzyme is linked to this step in the database
3. pheophorbide a + dioxygen + 2 reduced ferredoxin [iron-sulfur] cluster + 2 H+ => epoxypheophorbide a + H2O + 2 oxidized ferredoxin [iron-sulfur] cluster (RXN-17252)
   no enzyme is linked to this step in the database
4. epoxypheophorbide a + H2O => red chlorophyll catabolite (RXN-17253; spontaneous)
5. red chlorophyll catabolite + 2 reduced ferredoxin [iron-sulfur] cluster + 2 H+ => primary fluorescent chlorophyll catabolite + 2 oxidized ferredoxin [iron-sulfur] cluster (EC 1.3.7.12; RXN-7741)
   enzyme: red chlorophyll catabolite reductase, encoded by Zm00037ab028020
6. pheophorbide a + H2O + H+ => pyropheophorbide a + methanol + CO2 (EC 3.1.1.82; 3.1.1.82-RXN)
   enzyme: pheophorbidase, encoded by Zm00037ab175100
   follows step 2

Genes (5): Zm00037ab039250, Zm00037ab047930, Zm00037ab312120, Zm00037ab028020, Zm00037ab175100

Identifier: PWY-5098
Pathway class: Chlorophyll a Degradation
Evidence in the reference record: computational

Summary (from the reference record of this pathway):
General Information: Chlorophyll degradation, corresponding to the loss of green color, is an integral part of leaf senescence and fruit ripening [PMID 16113212, 15012204, 10767575, 12675736]. Chlorophyll degradation occurs in plastids and is divided into early steps which are common to all plants and lead to the production of a colourless, blue-fluorescing intermediate (primary fluorescent chlorophyll catabolite or pFCC) via the formation of a red chlorophyll catabolite (RCC). The final steps of chlorophyll catabolism are species-specific and involve a diversity of modifications of pFCC before the catabolites are finally stored in the vacuole in the form of NCCs [PMID 15012204, 16448336]. NCCs share a common tetrapyrrolic skeleton with an oxygenolytically opened porphyrin macrocycle, with peripheral, species-specific modification at several side chains within different NCCs. The final conversion of modified FCCs to NCCs is a non-enzymatic reaction catalyzed by the acidic vacuolar pH. Enzymatic steps: One of the first step of chlorophyll degradation is dephytylation, or removal of the phytol moiety of the compound. A substantial portion of this phytol remains esterified with fatty acids and with acetic acid, whilst the rest is photooxidatively converted into various isoprenoid compounds. This step is catalyzed by chlorophyllases which have been described in several plants species (for review see [PMID 16448336]) and acts primarily on chlorophyll a. The second enzyme of the pathway, Mg dechelatase, remains elusive. This enzyme catalyzes the release of Mg2+ from chlorophyllide a in exchange from two protons to form pheophorbide a. Since the purification of the protein has been unsuccessful and has led to the detection of a low-molecular-weight compound rather than a protein, the removal of Mg2+ from chlorophyllide a has been postulated to be performed by a 'Mg-dechelating substance', or MCS. It is uncertain whether MCS represents an active cofactor of Mg-dechelatase. The structure of either Mg-dechelatase or MCS remains to be determined [PMID 16448336]. The next two steps are decisive in the loss of green colour. The ring-opening of, and production of the first identifiable colourless product pFCC from pheophorbide a requires two proteins from gerontoplasts membranes and stroma. Opening of the ring through oxygenolysis of pheophorbide a is catalyzed by the membrane-localized, nonheme iron-containing monooxygenase, pheophorbide a oxygenase (PaO) which yields red bilin RCC. This compound is channeled to RCCR which further reduces it to form pFCC. Both enzymes use reduced ferredoxin as immediate electron donor[PMID 15012204].
